Oxidative phosphorylation in Thunnus thynnus

Class: Energy metabolism. Proteins placed by automatic annotation (unreviewed entries).

Member: cytochrome-c oxidase (EC 7.1.1.9). Genes: COI (D1L336), CO1 (A0A0K1SBY0)
  4 Fe(II)-[cytochrome c] + O2 + 8 H(+)(in) = 4 Fe(III)-[cytochrome c] + 2 H2O + 4 H(+)(out) [RHEA:11436]
